EMBL GEMs Ornithinibacillus scapharcae TW25: Cofactor and Prosthetic Group Biosynthesis
Organism: Ornithinibacillus scapharcae TW25
86 reactions and 80 genes.
The model file names no subsystems; reactions are grouped by the subsystem or pathway that their identifiers have in BiGG, VMH, KEGG or MetaCyc, so a group may be only a fragment of its pathway.

reaction | equation | compartment | EC | gene rule | PMID
4-Hydroxy-L-threonine kinase | 4-Hydroxy-L-threonine + ATP → ADP + H+ + O-Phospho-4-hydroxy-L-threonine | cytosol | 2.7.1 | - | -
Pyridoxine 5'-phosphate synthase | 1-deoxy-D-xylulose 5-phosphate + NAD+ + O-Phospho-4-hydroxy-L-threonine → CO2 + H+ + 2 H2O + NADH + Pyridoxine 5'-phosphate + Phosphate | cytosol | - | WP_010097736.1 | -
Pyridoxine 5'-phosphate oxidase | O2 + Pyridoxine 5'-phosphate → Hydrogen peroxide + Pyridoxal 5'-phosphate | cytosol | 1.4.3.5 | WP_010096667.1 | -
Alanine transaminase | L-Alanine + Pyridoxal 5'-phosphate → Pyridoxamine 5'-phosphate + Pyruvate | cytosol | - | - | -
Hypothetical enyme | H2O + Pyridoxamine 5'-phosphate → Phosphate + Pyridoxamine | cytosol | 3.1.3.74 | WP_010095028.1 | -
Pyridoxamine 5'-phosphate oxidase | H2O + O2 + Pyridoxamine 5'-phosphate → Hydrogen peroxide + Ammonium + Pyridoxal 5'-phosphate | cytosol | 1.4.3.5 | WP_010096667.1 | -
Pyridoxal 5-phosphate phosphatase | H2O + Pyridoxal 5'-phosphate → Phosphate + Pyridoxal | cytosol | 3.1.3.74 | WP_010093874.1 or WP_010094320.1 or WP_010095028.1 | -
Pyridoxal kinase | ATP + Pyridoxal → ADP + H+ + Pyridoxal 5'-phosphate | cytosol | 2.7.1.35 | - | -
1-deoxy-D-xylulose 5-phosphate synthase | Glyceraldehyde 3-phosphate + H+ + Pyruvate → CO2 + 1-deoxy-D-xylulose 5-phosphate | cytosol | 2.2.1.7 | - | -
Pyridoxine 5-phosphate phosphatase | H2O + Pyridoxine 5'-phosphate → Phosphate + Pyridoxine | cytosol | 3.1.3.74 | WP_010093874.1 or WP_010095028.1 | -
Pyridoxine kinase | ATP + Pyridoxine → ADP + H+ + Pyridoxine 5'-phosphate | cytosol | 2.7.1.35 | - | -
4-amino-4-deoxychorismate synthase | Chorismate + L-Glutamine → 4-amino-4-deoxychorismate + L-Glutamate | cytosol | 2.6.1.85 | WP_010097148.1 | -
4-aminobenzoate synthase | 4-amino-4-deoxychorismate → 4-Aminobenzoate + H+ + Pyruvate | cytosol | 4.1.3.38 | WP_010097148.1 or WP_010098954.1 | -
Dihydrofolate synthase | ATP + Dihydropteroate + L-Glutamate → ADP + 7,8-Dihydrofolate + H+ + Phosphate | cytosol | 6.3.2.17 | WP_010099009.1 | -
Dihydrofolate reductase | 7,8-Dihydrofolate + H+ + NADPH ⇌ NADP+ + 5,6,7,8-Tetrahydrofolate | cytosol | 1.5.1.3 | WP_010094544.1 or WP_010094688.1 | -
Glutamyl-tRNA synthetase | ATP + L-Glutamate + TRNA (Glu) → AMP + L-Glutamyl-tRNA(Glu) + Diphosphate | cytosol | 6.1.1.24 | WP_010095805.1 | -
Glutamyl-tRNA reductase | L-Glutamyl-tRNA(Glu) + H+ + NADPH → L-Glutamate 1-semialdehyde + NADP+ + TRNA (Glu) | cytosol | 1.2.1.70 | WP_010099021.1 | -
Glutamate-1-semialdehyde aminotransferase | L-Glutamate 1-semialdehyde ⇌ 5-Amino-4-oxopentanoate | cytosol | 5.4.3.8 | WP_010097157.1 or WP_010099016.1 | -
Porphobilinogen synthase | 2 5-Amino-4-oxopentanoate → H+ + 2 H2O + Porphobilinogen | cytosol | 4.2.1.24 | WP_010099017.1 | -
Hydroxymethylbilane synthase | H2O + 4 Porphobilinogen → Hydroxymethylbilane + 4 Ammonium | cytosol | 4.3.1.8 | WP_010099019.1 | -
Uroporphyrinogen-III synthase | Hydroxymethylbilane → H2O + Uroporphyrinogen III | cytosol | 4.2.1.75 | WP_010099018.1 | -
Uroporphyrinogen decarboxylase (uroporphyrinogen III) | 4 H+ + Uroporphyrinogen III → 4 CO2 + Coproporphyrinogen III | cytosol | 4.1.1.37 | WP_010093693.1 | -
Coproporphyrinogen oxidase (O2 required) | Coproporphyrinogen III + 2 H+ + O2 → 2 CO2 + 2 H2O + Protoporphyrinogen IX | cytosol | 1.3.3.3 | WP_010097068.1 | -
Protoporphyrinogen oxidase (aerobic) | 1.5 O2 + Protoporphyrinogen IX → 3 H2O + Protoporphyrin | cytosol | 1.3.3.4 | WP_010093687.1 or WP_010099460.1 | -
Ferrochelatase | Fe2+ + Protoporphyrin → 2 H+ + Protoheme | cytosol | 4.99.1.1 | - | -
S-adenosylmethione:2-demthylmenaquinole methyltransferase (menaquinone 8) | 2-Demethylmenaquinol 8 + S-Adenosyl-L-methionine → S-Adenosyl-L-homocysteine + H+ + Menaquinol 8 | cytosol | 2.1.1.163 | WP_010095532.1 or WP_010099447.1 | -
Cyclic pyranopterin monophosphate synthase | GTP + H2O → Cyclic pyranopterin monophosphate + Diphosphate | cytosol | 4.1.99.18 | WP_010098678.1 and WP_010098688.1 | -
Molybdopterin synthase | Cyclic pyranopterin monophosphate + Cu2+ + 2 MoaD Protein with thiocarboxylate → 5 H+ + 2 MoaD Protein with carboxylate + Molybdopterin | cytosol | - | WP_010098683.1 and WP_010098684.1 | -
Molybdopterin synthase sulfurylase | ATP + H+ + MoaD Protein with carboxylate → MoaD Protein with bound AMP + Diphosphate | cytosol | - | - | -
MoaD sulfuration (nadh, assumed) | IscS with bound sulfur + MoaD Protein with bound AMP + NADH → AMP + IscS sulfur acceptor protein + MoaD Protein with thiocarboxylate + NAD+ | cytosol | - | WP_010098683.1 and WP_010099198.1 | -
ISC Cysteine desulfuration | L-Cysteine + IscS sulfur acceptor protein → L-Alanine + IscS with bound sulfur | cytosol | - | WP_010098965.1 or WP_010099198.1 | -
Molybdopterin adenylyltransferase | ATP + H+ + Molybdopterin → Adenylated molybdopterin + Diphosphate | cytosol | 2.7.7.75 | WP_010098679.1 | -
Bis-molybdenum cofactor synthase | Molybdenum cofactor + Adenylated molybdopterin → AMP + Bis-molybdenum cofactor + Cu2+ | cytosol | - | WP_010098685.1 | -
Bis-molybdopterin guanine dinucleotide synthase (single GDP) | Bis-molybdenum cofactor + GTP + H+ → Bis-molybdopterin mono-guanine dinucleotide + Diphosphate | cytosol | - | WP_010098682.1 or WP_029191181.1 | -
Bis-molybdopterin guanine dinucleotide synthase | Bis-molybdopterin mono-guanine dinucleotide + GTP + H+ → Bis-molybdopterin guanine dinucleotide + Diphosphate | cytosol | - | WP_010098682.1 or WP_029191181.1 | -
Molybdenum cofactor synthase | 2 H+ + Molybdate + Adenylated molybdopterin → AMP + Cu2+ + H2O + Molybdenum cofactor | cytosol | - | WP_010098685.1 | -
3,4-Dihydroxy-2-butanone-4-phosphate synthase | D-Ribulose 5-phosphate → 3,4-dihydroxy-2-butanone 4-phosphate + Formate + H+ | cytosol | 4.1.99.12 | WP_010096944.1 or WP_010098399.1 | -
Riboflavin synthase | 4-(1-D-Ribitylamino)-5-aminouracil + 3,4-dihydroxy-2-butanone 4-phosphate → 6,7-Dimethyl-8-(1-D-ribityl)lumazine + 2 H2O + Phosphate | cytosol | 2.5.1.78 | WP_010096943.1 or (WP_010096943.1 and WP_010096945.1) | -
Riboflavin synthase | 2 6,7-Dimethyl-8-(1-D-ribityl)lumazine → 4-(1-D-Ribitylamino)-5-aminouracil + Riboflavin | cytosol | 2.5.1.9 | WP_010096943.1 or (WP_010096943.1 and WP_010096945.1) | -
Riboflavin kinase | ATP + Riboflavin → ADP + FMN + H+ | cytosol | 2.7.1.26 | WP_010093359.1 | -
FMN adenylyltransferase | ATP + FMN + H+ → FAD + Diphosphate | cytosol | 2.7.7.2 | WP_010093359.1 | -
FMN reductase | FMN + H+ + NADH → Reduced FMN + NAD+ | cytosol | 1.5.1.42 | WP_010093151.1 or WP_010094075.1 | -
FMN reductase | FMN + H+ + NADPH → Reduced FMN + NADP+ | cytosol | 1.5.1.39 | WP_010094075.1 | -
GTP cyclohydrolase I | GTP + H2O → 2-Amino-4-hydroxy-6-(erythro-1,2,3-trihydroxypropyl)dihydropteridine triphosphate + Formate + H+ | cytosol | 3.5.4.16 | WP_010095477.1 or WP_010095669.1 | -
Dihydroneopterin triphosphate pyrophosphatase | 2-Amino-4-hydroxy-6-(erythro-1,2,3-trihydroxypropyl)dihydropteridine triphosphate + H2O → Dihydroneopterin monophosphate + H+ + Diphosphate | cytosol | 3.6.1.67 | WP_010095525.1 or WP_010095955.1 | -
Dihydroneopterin monophosphate dephosphorylase | Dihydroneopterin monophosphate + H2O → Dihydroneopterin + Phosphate | cytosol | 3.6.1.- | WP_010093502.1 or WP_010095955.1 | -
GTP cyclohydrolase II (25drapp) | GTP + 3 H2O → 2,5-Diamino-6-(ribosylamino)-4-(3H)-pyrimidinone 5'-phosphate + Formate + 2 H+ + Diphosphate | cytosol | 3.5.4.25 | WP_010098399.1 | -
Diaminohydroxyphosphoribosylaminopryrimidine deaminase (25drapp) | 2,5-Diamino-6-(ribosylamino)-4-(3H)-pyrimidinone 5'-phosphate + H+ + H2O → 5-Amino-6-(5'-phosphoribosylamino)uracil + Ammonium | cytosol | 3.5.4.26 | WP_010093839.1 | -
5-amino-6-(5-phosphoribosylamino)uracil reductase | 5-Amino-6-(5'-phosphoribosylamino)uracil + H+ + NADPH → 5-Amino-6-(5'-phosphoribitylamino)uracil + NADP+ | cytosol | 1.1.1.193 | WP_010093839.1 or WP_010098401.1 | -
Pyrimidine phosphatase | 5-Amino-6-(5'-phosphoribitylamino)uracil + H2O → 4-(1-D-Ribitylamino)-5-aminouracil + Phosphate | cytosol | 3.1.3.- | - | -
GTP diphosphokinase | ATP + GTP → AMP + Guanosine 3'-diphosphate 5'-triphosphate + H+ | cytosol | 2.7.6.5 | WP_010093584.1 or WP_010098227.1 or WP_010098976.1 | -
Guanosine 3'-diphosphate 5'-triphosphate 3'-diphosphatase | Guanosine 3'-diphosphate 5'-triphosphate + H2O → GTP + Diphosphate | cytosol | 3.1.7.2 | - | -
Hydroxyethylthiazole kinase | 4-Methyl-5-(2-hydroxyethyl)-thiazole + ATP → 4-Methyl-5-(2-phosphoethyl)-thiazole + ADP + H+ | cytosol | 2.7.1.50 | WP_010096583.1 | -
Thiamine-phosphate diphosphorylase | 2-Methyl-4-amino-5-hydroxymethylpyrimidine diphosphate + 4-Methyl-5-(2-phosphoethyl)-thiazole + H+ → Diphosphate + Thiamin monophosphate | cytosol | 2.5.1.3 | WP_010096581.1 or WP_010096585.1 | -
Thiamine-phosphate kinase | ATP + Thiamin monophosphate → ADP + Thiamine diphosphate | cytosol | 2.7.4.16 | WP_010098009.1 or WP_081472501.1 | -
Hydroxymethylpyrimidine kinase (ATP) | 4-Amino-5-hydroxymethyl-2-methylpyrimidine + ATP → 4-Amino-2-methyl-5-phosphomethylpyrimidine + ADP + H+ | cytosol | 2.7.1.49 | WP_010093903.1 or WP_010096585.1 | -
Phosphomethylpyrimidine kinase | 4-Amino-2-methyl-5-phosphomethylpyrimidine + ATP → 2-Methyl-4-amino-5-hydroxymethylpyrimidine diphosphate + ADP | cytosol | 2.7.4.7 | WP_010093903.1 or WP_010096585.1 | -
Isochorismate synthase | Chorismate ⇌ Isochorismate | cytosol | 5.4.4.2 | WP_010097123.1 | -
Isochorismatase | H2O + Isochorismate → 2,3-Dihydro-2,3-dihydroxybenzoate + Pyruvate | cytosol | 3.3.2.1 | WP_050801652.1 | -
2,3-dihydro-2,3-dihydroxybenzoate dehydrogenase | 2,3-Dihydro-2,3-dihydroxybenzoate + NAD+ ⇌ 2,3-Dihydroxybenzoate + H+ + NADH | cytosol | 1.3.1.28 | WP_010093776.1 | -
2,3-dihydroxybenzoate adenylate synthase | 2,3-Dihydroxybenzoate + ATP → (2,3-Dihydroxybenzoyl)adenylate + Diphosphate | cytosol | 2.7.7.58 | - | -
Enterochelin synthase | 3 (2,3-Dihydroxybenzoyl)adenylate + 3 L-seryl-AMP → 6 AMP + Enterochelin + 9 H+ | cytosol | - | - | -
Isopentenyl-diphosphate D-isomerase | Isopentenyl diphosphate ⇌ Dimethylallyl diphosphate | cytosol | 5.3.3.2 | WP_010095486.1 | -
Dimethylallyltranstransferase | Dimethylallyl diphosphate + Isopentenyl diphosphate → Geranyl diphosphate + Diphosphate | cytosol | 2.5.1.1 | - | -
Geranyltranstransferase | Geranyl diphosphate + Isopentenyl diphosphate → Farnesyl diphosphate + Diphosphate | cytosol | 2.5.1.10 | - | -
Octaprenyl pyrophosphate synthase | Farnesyl diphosphate + 5 Isopentenyl diphosphate → All-trans-Octaprenyl diphosphate + 5 Diphosphate | cytosol | 2.5.1.90 | - | -
1,4-dihydroxy-2-naphthoate octaprenyltransferase | 1,4-Dihydroxy-2-naphthoate + All-trans-Octaprenyl diphosphate → 2-Demethylmenaquinone 8 + CO2 + H+ + Diphosphate | cytosol | - | - | -
S-adenosylmethione:2-demethylmenaquinone methyltransferase | 2-Demethylmenaquinone 8 + S-Adenosyl-L-methionine → S-Adenosyl-L-homocysteine + H+ + Menaquinone 8 | cytosol | - | WP_010095532.1 | -
Undecaprenyl diphosphate synthase | Farnesyl diphosphate + 8 Isopentenyl diphosphate → 8 Diphosphate + Undecaprenyl diphosphate | cytosol | 2.5.1, 2.5.1.31, 2.5.1. | WP_010098351.1 | -
3-methyl-2-oxobutanoate hydroxymethyltransferase | 3-Methyl-2-oxobutanoate + H2O + 5,10-Methylenetetrahydrofolate → 2-Dehydropantoate + 5,6,7,8-Tetrahydrofolate | cytosol | 2.1.2.11 | - | -
2-dehydropantoate 2-reductase | 2-Dehydropantoate + H+ + NADPH → NADP+ + (R)-Pantoate | cytosol | 1.1.1.169 | WP_010097306.1 | -
Pantothenate synthase | Beta-Alanine + ATP + (R)-Pantoate → AMP + H+ + (R)-Pantothenate + Diphosphate | cytosol | 6.3.2.1 | - | -
Pantothenate kinase | ATP + (R)-Pantothenate → D-4'-Phosphopantothenate + ADP + H+ | cytosol | 2.7.1.33 | WP_010094836.1 or WP_029191108.1 or WP_081472434.1 | -
NAD diphosphatase | H2O + NAD+ → AMP + 2 H+ + NMN | cytosol | 3.6.1.9 | WP_010097251.1 or WP_010097429.1 | -
Nicotinamide-nucleotide adenylyltransferase | ATP + H+ + NMN → NAD+ + Diphosphate | cytosol | 2.7.7.18 | WP_010094129.1 or WP_010096525.1 | -
NAD kinase | ATP + NAD+ → ADP + H+ + NADP+ | cytosol | 2.7.1.23 | WP_010093583.1 | -
NAD synthase (nh3) | ATP + Deamino-NAD+ + Ammonium → AMP + H+ + NAD+ + Diphosphate | cytosol | 6.3.1.5 | WP_010096624.1 | -
Nicotinamidase | H2O + Nicotinamide → Nicotinate + Ammonium | cytosol | 3.5.1.19 | WP_010096620.1 or WP_010098721.1 | -
Phosphopantothenoylcysteine decarboxylase | N-((R)-4-Phosphopantothenoyl)-L-cysteine + H+ → CO2 + Pantetheine 4'-phosphate | cytosol | 4.1.1.36 | WP_010096729.1 | -
Pantetheine-phosphate adenylyltransferase | ATP + H+ + Pantetheine 4'-phosphate → Dephospho-CoA + Diphosphate | cytosol | 2.7.7.3 | WP_010097885.1 | -
Dephospho-CoA kinase | ATP + Dephospho-CoA → ADP + CoA + H+ | cytosol | 2.7.1.24 | WP_010099118.1 | -
Ribosylnicotinamide kinase | ATP + N Ribosylnicotinamide C11H15N2O5 → ADP + H+ + NMN | cytosol | 2.7.1.22 | WP_010096525.1 | -
(L-seryl)adenylate synthase | ATP + H+ + L-Serine ⇌ Diphosphate + L-seryl-AMP | cytosol | - | WP_010099277.1 | -
O-succinylbenzoate-CoA synthase | 2-Succinyl-6-hydroxy-2,4-cyclohexadiene-1-carboxylate → H2O + O-Succinylbenzoate | cytosol | 4.2.1.113 | WP_029191046.1 | -
O-succinylbenzoate-CoA ligase | ATP + CoA + O-Succinylbenzoate → AMP + Diphosphate + O-Succinylbenzoyl-CoA | cytosol | 6.2.1.26 | WP_010097113.1 | -
Naphthoate synthase | O-Succinylbenzoyl-CoA → CoA + 1,4-Dihydroxy-2-naphthoate | cytosol | 4.1.3.36 | WP_010097117.1 | -